# Cyanoamino acid metabolism - Aliivibrio wodanis
KEGG pathway awd00460
Organism: Aliivibrio wodanis (Prokaryotes > Bacteria > other Gammaproteobacteria > Aliivibrio)
Projected from a reference pathway through KEGG orthologs, so not all of it need apply to this organism.
Class: Metabolism > Metabolism of other amino acids

[Reactions]
  L-Asparagine => L-Aspartate. L-Asparagine + H2O <=> L-Aspartate + Ammonia (R00485, EC 3.5.1.1). Catalysed by L-asparaginase: ansA (AWOD_I_1766).
  Glycine <=> L-Serine. 5,10-Methylenetetrahydrofolate + Glycine + H2O <=> Tetrahydrofolate + L-Serine (R00945, EC 2.1.2.1). Catalysed by glycine hydroxymethyltransferase: glyA (AWOD_I_0664).
